# Fatty acid degradation - Silvanigrella aquatica
KEGG pathway saqi00071
Organism: Silvanigrella aquatica (Prokaryotes > Bacteria > Bdellovibrionota > Silvanigrella)
The steps and any description are KEGG's general ones. This genome's genes are matched to them by orthology.
Class: Metabolism > Lipid metabolism

beta-Oxidation (module M00087, complete in this genome)
1) Palmitoyl-CoA => trans-Hexadec-2-enoyl-CoA. Palmitoyl-CoA + FAD <=> trans-Hexadec-2-enoyl-CoA + FADH2 (R01279, EC 1.3.8.7). Catalysed by acyl-CoA dehydrogenase: AXG55_00630.
2) trans-Hexadec-2-enoyl-CoA <=> (S)-3-Hydroxyhexadecanoyl-CoA. (S)-3-Hydroxyhexadecanoyl-CoA <=> trans-Hexadec-2-enoyl-CoA + H2O (R04738, EC 4.2.1.17). Catalysed by 3-hydroxyacyl-CoA dehydrogenase / enoyl-CoA hydratase / 3-hydroxybutyryl-CoA epimerase: AXG55_03745.
3) (S)-3-Hydroxyhexadecanoyl-CoA <=> 3-Oxopalmitoyl-CoA. (S)-3-Hydroxyhexadecanoyl-CoA + NAD+ <=> 3-Oxopalmitoyl-CoA + NADH + H+ (R04737, EC 1.1.1.35). Catalysed by 3-hydroxyacyl-CoA dehydrogenase / enoyl-CoA hydratase / 3-hydroxybutyryl-CoA epimerase: AXG55_03745; 3-hydroxyacyl-CoA dehydrogenase: AXG55_02760.
4) 3-Oxopalmitoyl-CoA <=> Tetradecanoyl-CoA + Acetyl-CoA. Tetradecanoyl-CoA + Acetyl-CoA <=> CoA + 3-Oxopalmitoyl-CoA (R03991, EC 2.3.1.16). Catalysed by acetyl-CoA acyltransferase: AXG55_02755.
5) Tetradecanoyl-CoA => trans-Tetradec-2-enoyl-CoA. Tetradecanoyl-CoA + FAD <=> trans-Tetradec-2-enoyl-CoA + FADH2 (R03990, EC 1.3.8.7). Catalysed by acyl-CoA dehydrogenase: AXG55_00630.
6) trans-Tetradec-2-enoyl-CoA <=> (S)-3-Hydroxytetradecanoyl-CoA. (S)-3-Hydroxytetradecanoyl-CoA <=> trans-Tetradec-2-enoyl-CoA + H2O (R04740, EC 4.2.1.17). Catalysed by 3-hydroxyacyl-CoA dehydrogenase / enoyl-CoA hydratase / 3-hydroxybutyryl-CoA epimerase: AXG55_03745.
7) (S)-3-Hydroxytetradecanoyl-CoA <=> 3-Oxotetradecanoyl-CoA. (S)-3-Hydroxytetradecanoyl-CoA + NAD+ <=> 3-Oxotetradecanoyl-CoA + NADH (R04739, EC 1.1.1.35). Catalysed by 3-hydroxyacyl-CoA dehydrogenase / enoyl-CoA hydratase / 3-hydroxybutyryl-CoA epimerase: AXG55_03745; 3-hydroxyacyl-CoA dehydrogenase: AXG55_02760.
8) 3-Oxotetradecanoyl-CoA <=> Lauroyl-CoA + Acetyl-CoA. Lauroyl-CoA + Acetyl-CoA <=> CoA + 3-Oxotetradecanoyl-CoA (R03858, EC 2.3.1.16). Catalysed by acetyl-CoA acyltransferase: AXG55_02755.
9) Lauroyl-CoA => 2-trans-Dodecenoyl-CoA. Lauroyl-CoA + FAD <=> 2-trans-Dodecenoyl-CoA + FADH2 (R03857, EC 1.3.8.7). Catalysed by acyl-CoA dehydrogenase: AXG55_00630.
10) 2-trans-Dodecenoyl-CoA <=> (S)-3-Hydroxydodecanoyl-CoA. (S)-3-Hydroxydodecanoyl-CoA <=> 2-trans-Dodecenoyl-CoA + H2O (R04170, EC 4.2.1.17). Catalysed by 3-hydroxyacyl-CoA dehydrogenase / enoyl-CoA hydratase / 3-hydroxybutyryl-CoA epimerase: AXG55_03745.
11) (S)-3-Hydroxydodecanoyl-CoA <=> 3-Oxododecanoyl-CoA. (S)-3-Hydroxydodecanoyl-CoA + NAD+ <=> 3-Oxododecanoyl-CoA + NADH + H+ (R04741, EC 1.1.1.35). Catalysed by 3-hydroxyacyl-CoA dehydrogenase / enoyl-CoA hydratase / 3-hydroxybutyryl-CoA epimerase: AXG55_03745; 3-hydroxyacyl-CoA dehydrogenase: AXG55_02760.
12) 3-Oxododecanoyl-CoA <=> Decanoyl-CoA + Acetyl-CoA. Decanoyl-CoA + Acetyl-CoA <=> CoA + 3-Oxododecanoyl-CoA (R04742, EC 2.3.1.16). Catalysed by acetyl-CoA acyltransferase: AXG55_02755.
13) Decanoyl-CoA => trans-Dec-2-enoyl-CoA. Decanoyl-CoA + FAD <=> trans-Dec-2-enoyl-CoA + FADH2 (R04754, EC 1.3.8.7). Catalysed by acyl-CoA dehydrogenase: AXG55_00630.
14) trans-Dec-2-enoyl-CoA <=> (S)-Hydroxydecanoyl-CoA. (S)-Hydroxydecanoyl-CoA <=> trans-Dec-2-enoyl-CoA + H2O (R04744, EC 4.2.1.17). Catalysed by 3-hydroxyacyl-CoA dehydrogenase / enoyl-CoA hydratase / 3-hydroxybutyryl-CoA epimerase: AXG55_03745.
15) (S)-Hydroxydecanoyl-CoA <=> 3-Oxodecanoyl-CoA. (S)-Hydroxydecanoyl-CoA + NAD+ <=> 3-Oxodecanoyl-CoA + NADH + H+ (R04743, EC 1.1.1.35). Catalysed by 3-hydroxyacyl-CoA dehydrogenase: AXG55_02760.
16) 3-Oxodecanoyl-CoA <=> Octanoyl-CoA + Acetyl-CoA. Octanoyl-CoA + Acetyl-CoA <=> CoA + 3-Oxodecanoyl-CoA (R03778, EC 2.3.1.16). Catalysed by acetyl-CoA acyltransferase: AXG55_02755.
17) Octanoyl-CoA => trans-Oct-2-enoyl-CoA. Octanoyl-CoA + FAD <=> trans-Oct-2-enoyl-CoA + FADH2 (R03777, EC 1.3.8.7). Catalysed by acyl-CoA dehydrogenase: AXG55_00630.
18) trans-Oct-2-enoyl-CoA <=> (S)-3-Hydroxyoctanoyl-CoA. (S)-3-Hydroxyoctanoyl-CoA <=> trans-Oct-2-enoyl-CoA + H2O (R04746, EC 4.2.1.17). Catalysed by 3-hydroxyacyl-CoA dehydrogenase / enoyl-CoA hydratase / 3-hydroxybutyryl-CoA epimerase: AXG55_03745.
19) (S)-3-Hydroxyoctanoyl-CoA <=> 3-Oxooctanoyl-CoA. (S)-3-Hydroxyoctanoyl-CoA + NAD+ <=> 3-Oxooctanoyl-CoA + NADH + H+ (R04745, EC 1.1.1.35). Catalysed by 3-hydroxyacyl-CoA dehydrogenase / enoyl-CoA hydratase / 3-hydroxybutyryl-CoA epimerase: AXG55_03745; 3-hydroxyacyl-CoA dehydrogenase: AXG55_02760.
20) 3-Oxooctanoyl-CoA <=> Hexanoyl-CoA + Acetyl-CoA. Hexanoyl-CoA + Acetyl-CoA <=> CoA + 3-Oxooctanoyl-CoA (R04747, EC 2.3.1.16). Catalysed by acetyl-CoA acyltransferase: AXG55_02755.
21) Hexanoyl-CoA => trans-Hex-2-enoyl-CoA. Hexanoyl-CoA + FAD <=> trans-Hex-2-enoyl-CoA + FADH2 (R04751, EC 1.3.8.1, 1.3.8.7). Catalysed by butyryl-CoA dehydrogenase: AXG55_05085; acyl-CoA dehydrogenase: AXG55_00630.
22) trans-Hex-2-enoyl-CoA <=> (S)-Hydroxyhexanoyl-CoA. (S)-Hydroxyhexanoyl-CoA <=> trans-Hex-2-enoyl-CoA + H2O (R04749, EC 4.2.1.17). Catalysed by 3-hydroxyacyl-CoA dehydrogenase / enoyl-CoA hydratase / 3-hydroxybutyryl-CoA epimerase: AXG55_03745.
23) (S)-Hydroxyhexanoyl-CoA <=> 3-Oxohexanoyl-CoA. (S)-Hydroxyhexanoyl-CoA + NAD+ <=> 3-Oxohexanoyl-CoA + NADH + H+ (R04748, EC 1.1.1.35). Catalysed by 3-hydroxyacyl-CoA dehydrogenase / enoyl-CoA hydratase / 3-hydroxybutyryl-CoA epimerase: AXG55_03745; 3-hydroxyacyl-CoA dehydrogenase: AXG55_02760.
24) 3-Oxohexanoyl-CoA <=> Butanoyl-CoA + Acetyl-CoA. Acetyl-CoA + Butanoyl-CoA <=> CoA + 3-Oxohexanoyl-CoA (R01177, EC 2.3.1.16, 2.3.1.9). Catalysed by acetyl-CoA C-acetyltransferase: AXG55_03740, AXG55_06215; acetyl-CoA acyltransferase: AXG55_02755.
25) Butanoyl-CoA => Crotonoyl-CoA. Butanoyl-CoA + FAD <=> FADH2 + Crotonoyl-CoA (R01175, EC 1.3.8.1, 1.3.8.7). Catalysed by butyryl-CoA dehydrogenase: AXG55_05085; acyl-CoA dehydrogenase: AXG55_00630.
26) Crotonoyl-CoA <=> (S)-3-Hydroxybutanoyl-CoA. (S)-3-Hydroxybutanoyl-CoA <=> Crotonoyl-CoA + H2O (R03026, EC 4.2.1.17). Catalysed by 3-hydroxyacyl-CoA dehydrogenase / enoyl-CoA hydratase / 3-hydroxybutyryl-CoA epimerase: AXG55_03745.
27) (S)-3-Hydroxybutanoyl-CoA <=> Acetoacetyl-CoA. (S)-3-Hydroxybutanoyl-CoA + NAD+ <=> Acetoacetyl-CoA + NADH + H+ (R01975, EC 1.1.1.35). Catalysed by 3-hydroxyacyl-CoA dehydrogenase / enoyl-CoA hydratase / 3-hydroxybutyryl-CoA epimerase: AXG55_03745; 3-hydroxyacyl-CoA dehydrogenase: AXG55_02760.
28) Acetoacetyl-CoA <=> Acetyl-CoA. 2 Acetyl-CoA <=> CoA + Acetoacetyl-CoA (R00238, EC 2.3.1.16, 2.3.1.9). Catalysed by acetyl-CoA C-acetyltransferase: AXG55_03740, AXG55_06215; acetyl-CoA acyltransferase: AXG55_02755.

Further reactions
Hexadecanoic acid <=> Palmitoyl-CoA. ATP + Hexadecanoic acid + CoA <=> AMP + Palmitoyl-CoA + Diphosphate (R01280, EC 6.2.1.3). Catalysed by long-chain-fatty-acid---CoA ligase: AXG55_10805.
(S)-3-Hydroxybutanoyl-CoA <=> (R)-3-Hydroxybutanoyl-CoA (R03276, EC 5.1.2.3). Catalysed by 3-hydroxyacyl-CoA dehydrogenase / enoyl-CoA hydratase / 3-hydroxybutyryl-CoA epimerase: AXG55_03745.
Glutaryl-CoA => Crotonoyl-CoA. Glutaryl-CoA + FAD <=> FADH2 + Crotonoyl-CoA + CO2 (R02487, EC 1.3.8.6). Catalysed by glutaryl-CoA dehydrogenase: AXG55_03760.
Primary alcohol <=> Aldehyde. Primary alcohol + NAD+ <=> Aldehyde + NADH + H+ (R00623, EC 1.1.1.1). Catalysed by S-(hydroxymethyl)glutathione dehydrogenase / alcohol dehydrogenase: AXG55_13490.
Aldehyde <=> Fatty acid. Aldehyde + NAD+ + H2O <=> Fatty acid + NADH + H+ (R00631, EC 1.2.1.3). Catalysed by aldehyde dehydrogenase (NAD+): AXG55_06150.

Modules complete in this genome
beta-Oxidation, acyl-CoA synthesis (M00086)
beta-Oxidation (M00087)
